Pathway: Cellular senescence - Salmo trutta (river trout)
KEGG pathway stru04218
Organism: Salmo trutta (river trout) (Eukaryotes > Animals > Fishes > other Teleostei)
Derived from the reference map by orthology, which does not show that the pathway is active here.
Class: Cellular Processes > Cell growth and death

Cellular senescence is a state of irreversible cellular arrest and can be triggered by a number of factors, such as telomere shortening, oncogene activation, irradiation, DNA damage and oxidative stress. It is characterized by enlarged flattened morphology, senescence-associated beta-galactosidase (SA-b-gal) activity, secretion of inflammatory cytokines, growth factors and matrix metalloproteinases, as part of the senescence-associated secretory phenotype (SASP). Cellular senescence is functionally associated with many biological processes including aging, tumor suppression, placental biology, embryonic development, and wound healing.

[Interactions and regulation (reference wiring, genes placed by orthology)]
- Key: -> activation, -| inhibition, => induced expression, =| repressed expression, --- binding, -+- dissociation, ..> indirect effect, -/- lost interaction, ... state change.
- tgfb1a group (tgfb1a, tgfb5, 115154758 [TGFB1], 115204365 [TGFB1], 115175550 [TGFB2], 115177416 [TGFB2], 115205573 [TGFB2], 115151907 [TGFB3], 115162330 [TGFB3], 115172613 [TGFB3], 115175155 [TGFB3]) -> 115149427 [TGFBR1] group (115149427 [TGFBR1], 115157085 [TGFBR1], 115169694 [TGFBR1], 115195639 [TGFBR1], 115155646 [TGFBR2], 115160989 [TGFBR2], 115173307 [TGFBR2], 115176037 [TGFBR2])
- 115149427 [TGFBR1] group -> smad3b group (smad3b, 115164783 [SMAD2], 115199870 [SMAD2], 115166794 [SMAD3])
- smad3b group => cdkn2
- cdkn2 -| the complex of cdk21 group (cdk21, 115150473 [CDK4], 115207950 [CDK4], 115174024 [CDK6], 115175534 [CDK6]) + ccnd1 group (ccnd1, ccnd3, 115152358 [CCND1], 115197603 [CCND1], 115202965 [CCND1], 115152238 [CCND2], 115170698 [CCND2], 115180633 [CCND2], 115197442 [CCND2], 115198916 [CCND2], 115204775 [CCND2])
- the complex of cdk21 group + ccnd1 group -| rb1 group (rb1, rbl1, rbl2, 115152303 [RBL2], 115167022 [RBL2], 115203296 [RBL2]) (phosphorylation)
- rb1 group -| e2f1 group (e2f1, e2f4, e2f5, 115165830 [transcription factor E2F1], 115162585 [transcription factor E2F2], 115172886 [transcription factor E2F2], 115176324 [transcription factor E2F3], 115181710 [transcription factor E2F3], 115181720 [transcription factor E2F3], 115184937 [transcription factor E2F3], 115167192 [E2F4_5], 115203140 [E2F4_5])
- e2f1 group => mybl2b/115150893 [MYBL2]; foxm1/115180162 [FOXM]
- mybl2b/115150893 [MYBL2] --- lin9 group (lin9, rbbp7, 115174458 [LIN9], 115164515 [LIN37], 115177346 [LIN37], 115162346 [LIN52], 115172629 [LIN52], 115149318 [LIN54], 115159237 [LIN54], 115162409 [RBBP4], 115172688 [RBBP4], 115176297 [RBBP4])
- foxm1/115180162 [FOXM] --- lin9 group
- cdk21 group --- ccnd1 group
- pik3ca group (pik3ca, pik3cd, pik3r1, 115156658 [PIK3CA_B_D], 115163651 [PIK3CA_B_D], 115170061 [PIK3CA_B_D], 115206538 [PIK3CA_B_D], 115151679 [PIK3R1_2_3], 115156743 [PIK3R1_2_3], 115157257 [PIK3R1_2_3], 115158103 [PIK3R1_2_3], 115158753 [PIK3R1_2_3], 115167650 [PIK3R1_2_3], 115169527 [PIK3R1_2_3], 115169950 [PIK3R1_2_3], 115192204 [PIK3R1_2_3], 115203963 [PIK3R1_2_3]) -| foxo1 group (foxo1, foxo1a, foxo3a, foxo3b, 115197216 [FOXO1], 115161985 [FOXO3], 115174430 [FOXO3]) (indirect effect)
- foxo1 group --- smad3b group
- 115155518 [MHC1] group (115155518 [MHC1], 115175905 [MHC1], 115175916 [MHC1], 115175918 [MHC1], 115175919 [MHC1], 115175920 [MHC1], 115206560 [MHC1]) => cdkn1a group (cdkn1a, 115150615 [CDKN1A], 115180438 [CDKN1A], 115198721 [CDKN1A]) (indirect effect)
- cdkn1a group -| the complex of cdk2/115207965 [CDK2] + ccne1 group (ccne1, ccne2, 115176645 [CCNE], 115202935 [CCNE])
- the complex of cdk2/115207965 [CDK2] + ccne1 group -| rb1 group (phosphorylation)
- 115152999 [SIRT1]/115194015 [SIRT1] -| foxo3a group (foxo3a, foxo3b, 115161985 [FOXO3], 115174430 [FOXO3])
- foxo3a group => cdkn1a group
- cdkn1a group -| the complex of cdk2/115207965 [CDK2] + ccna1/115170290 [CCNA]/115205091 [CCNA]; the complex of cdk2/115207965 [CDK2] + ccne1 group; the complex of cdk21 group + ccnd1 group
- the complex of cdk21 group + ccnd1 group -| rb1 group (phosphorylation)
- the complex of cdk2/115207965 [CDK2] + ccne1 group -| rb1 group (phosphorylation)
- the complex of cdk2/115207965 [CDK2] + ccna1/115170290 [CCNA]/115205091 [CCNA] -> mybl2b/115150893 [MYBL2] (phosphorylation)
- ptenb group (ptenb, 115153219 [PTEN], 115193756 [PTEN], 115201167 [PTEN]) -| Phosphatidylinositol-3,4,5-trisphosphate
- Phosphatidylinositol-3,4,5-trisphosphate -> akt2 group (akt2, akt3a, 115154910 [AKT], 115162386 [AKT], 115172667 [AKT], 115174699 [AKT], 115178760 [AKT], 115191758 [AKT], 115204542 [AKT], 115206563 [AKT], 115208587 [AKT])
- akt2 group -| foxo3a group; tsc1a group (tsc1a, tsc2, 115159506 [TSC1], 115204136 [TSC1]) (phosphorylation)
- tsc1a group -| rheb group (rheb, 115150267 [RHEB], 115150574 [RHEB], 115157597 [RHEB], 115184904 [RHEB], 115207837 [RHEB])
- rheb group -> mtor
- mtor -> tp53/115194175 [TP53]/115198177 [TP53] (indirect effect)
- tp53/115194175 [TP53]/115198177 [TP53] => cdkn1a group
- the complex of smad3b group + foxo1 group => cdkn1a group
- cdk2/115207965 [CDK2] --- ccne1 group
- rras group (rras, 115152163 [KRAS], 115171866 [KRAS], 115197360 [KRAS], 115207704 [KRAS], 115167085 [RRAS2], 115192116 [RRAS2], 115203241 [RRAS2], 115155553 [MRAS], 115160872 [MRAS], 115179161 [MRAS], 115196009 [MRAS], 115152114 [HRAS], 115197299 [HRAS]) -> pik3ca group; rassf5/115150898 [RASSF5]; raf1b/raf1a/115168396 [RAF1]
- rras group -> Hydroxyl radical/Hydrogen peroxide
- pik3ca group -> Phosphatidylinositol-3,4,5-trisphosphate
- rassf5/115150898 [RASSF5] -> hipk4 group (hipk4, hipk1a, 115149991 [HIPK], 115152207 [HIPK], 115152272 [HIPK], 115165612 [HIPK], 115166847 [HIPK], 115197406 [HIPK], 115197487 [HIPK], 115203478 [HIPK], 115207266 [HIPK]); ppp1cab group (ppp1cab, ppp1caa, 115163569 [PPP1C], 115164663 [PPP1C], 115171496 [PPP1C], 115174568 [PPP1C], 115194159 [PPP1C], 115198169 [PPP1C], 115199972 [PPP1C])
- hipk4 group -> tp53/115194175 [TP53]/115198177 [TP53] (phosphorylation)
- ppp1cab group -> rb1 group (dephosphorylation)
- raf1b/raf1a/115168396 [RAF1] -> map2k1 group (map2k1, map2k2b, 115158253 [MAP2K2], 115169411 [MAP2K2], 115192626 [MAP2K2]) (phosphorylation)
- map2k1 group -> 115165075 [ERK] group (115165075 [ERK], 115170800 [ERK], 115192138 [ERK], 115200671 [ERK]) (phosphorylation)
- 115165075 [ERK] group -> 115154055 [ETS1]/115163536 [ETS1]/115206445 [ETS1]; mapk12a group (mapk12a, mapk13, mapk14a, 115151057 [P38], 115165421 [P38], 115165434 [P38], 115169006 [P38], 115180302 [P38], 115180375 [P38], 115197396 [P38], 115198903 [P38], 115198904 [P38], 115207356 [P38]) (phosphorylation)
- mapk12a group -> tp53/115194175 [TP53]/115198177 [TP53] (phosphorylation)
- tp53/115194175 [TP53]/115198177 [TP53] -> gadd45ab group (gadd45ab, gadd45ga, 115151646 [GADD45], 115156711 [GADD45], 115158081 [GADD45], 115160226 [GADD45], 115160227 [GADD45], 115169986 [GADD45], 115192326 [GADD45], 115200447 [GADD45], 115202749 [GADD45], 115202750 [GADD45])
- gadd45ab group -| the complex of 115153283 [CDK1]/115193676 [CDK1] + ccnb1 group (ccnb1, ccnp, ccnb2, ccnb3, 115159595 [CCNB1], 115203015 [CCNB1])
- Hydroxyl radical/Hydrogen peroxide -> map2k6 group (map2k6, 115171844 [MAP2K6], 115201695 [MAP2K6], 115207531 [MAP2K6])
- map2k6 group -> mapk12a group (phosphorylation)
- the complex of rassf5/115150898 [RASSF5] + 115149144 [FBXW1_11] group (115149144 [FBXW1_11], 115154601 [FBXW1_11], 115173518 [FBXW1_11], 115205340 [FBXW1_11]) -| 115182075 [MDM2]/115182930 [MDM2]
- 115182075 [MDM2]/115182930 [MDM2] -| tp53/115194175 [TP53]/115198177 [TP53]
- the complex of mre11a + rad50 + 115177511 [NBN]/115187062 [NBN] --- rad50
- the complex of mre11a + rad50 + 115177511 [NBN]/115187062 [NBN] -> atm (phosphorylation)
- atm -| sqstm1/115171017 [SQSTM1]
- atm -> chek2/115164873 [CHEK2] (phosphorylation)
- chek2/115164873 [CHEK2] -> tp53/115194175 [TP53]/115198177 [TP53] (phosphorylation)
- sqstm1/115171017 [SQSTM1] -| gata4
- gata4 => traf3ip2l/traf3ip2a/115152905 [TRAF3IP2]
- traf3ip2l/traf3ip2a/115152905 [TRAF3IP2] -> rela group (rela, 115173310 [NFKB1], 115205318 [NFKB1], 115194158 [RELA]) (indirect effect)
- the complex of rad9a/rad9b + rad1 + hus1 --- rad1
- the complex of rad9a/rad9b + rad1 + hus1 -> 115196220 [ATR] (phosphorylation)
- 115196220 [ATR] -> chek1 (phosphorylation)
- 115196220 [ATR] -| sqstm1/115171017 [SQSTM1]
- chek1 -> tp53/115194175 [TP53]/115198177 [TP53] (phosphorylation)
- 115152999 [SIRT1]/115194015 [SIRT1] -| tp53/115194175 [TP53]/115198177 [TP53]
- cdk2/115207965 [CDK2] --- ccna1/115170290 [CCNA]/115205091 [CCNA]
- 115153283 [CDK1]/115193676 [CDK1] --- ccnb1 group
- the complex of cdk2/115207965 [CDK2] + ccne1 group -| rb1 group (phosphorylation)
- Sirolimus -| mtor
- mtor -| eif4ebp1/115200186 [EIF4EBP1] (phosphorylation)
- 115149935 [MAPKAPK2]/115166326 [MAPKAPK2]/115168456 [MAPKAPK2] -| zfp36l1a group (zfp36l1a, zfp36l1b, 115153077 [ZFP36L], 115160993 [ZFP36L], 115162025 [ZFP36L], 115163017 [ZFP36L], 115163022 [ZFP36L], 115193932 [ZFP36L], 115205976 [ZFP36L], 115205985 [ZFP36L]) (phosphorylation)
- the complex of cdk21 group + ccnd1 group -| rb1 group (phosphorylation)
- Calcium cation -> calml6 group (calml6, calm3b, calm1, calm3a, calm2a, calml4b, 115153074 [CALM], 115158469 [CALM], 115166807 [CALM], 115172411 [CALM], 115174612 [CALM], 115203522 [CALM], 115204259 [CALM], 115205945 [CALM]); capn1b group (capn1b, capn8, 115155639 [CAPN1], 115161930 [CAPN1], 115161931 [CAPN1], 115161932 [CAPN1], 115172948 [CAPN1], 115194504 [CAPN1], 115198469 [CAPN1], 115201754 [CAPN1], si:dkeyp-50d11.2, 115155631 [CAPN2], 115155640 [CAPN2], 115201755 [CAPN2], 115201756 [CAPN2], 115208449 [CAPN2])
- calml6 group -> ppp3cb group (ppp3cb, ppp3ca, ppp3cca, 115149273 [PPP3C], 115154819 [PPP3C], 115159283 [PPP3C], 115164273 [PPP3C], 115198233 [PPP3C], 115205560 [PPP3C], 115156000 [PPP3R], 115177589 [PPP3R], 115201738 [PPP3R], 115208572 [PPP3R])
- ppp3cb group -> nfatc1 group (nfatc1, nfatc3b, nfatc3a, nfatc4, 115176114 [NFATC1], 115176121 [NFATC1], 115177327 [NFATC1], 115150081 [NFATC2], 115165591 [NFATC2], 115167938 [NFATC2], 115152297 [NFATC3], 115169508 [NFATC4]) (dephosphorylation)
- slc25a5 group (slc25a5, slc25a4, 115154811 [SLC25A4S], 115202056 [SLC25A4S], si:dkey-251i10.1, 115205255 [SLC25A4S]) --- the complex of slc25a5 group + vdac2 group (vdac2, vdac3, 115148557 [VDAC1], 115154021 [VDAC1], 115153538 [VDAC2], 115193589 [VDAC2], 115201712 [VDAC2], 115149285 [VDAC3], 115159273 [VDAC3]) + ppid/115170620 [PPID]

[Genes]
- tsc2 (115147613): tuberin isoform X1 [K07207]
- rad50 (115148508): DNA repair protein RAD50 [K10866; EC 3.6.-.-]
- 115148557: voltage-dependent anion-selective channel protein 1 isoform X1 [K05862]
- 115149144: F-box\/WD repeat-containing protein 11 [K03362]
- 115149273: serine/threonine-protein phosphatase 2B catalytic subunit [K04348; EC 3.1.3.16]
- 115149285: voltage-dependent anion-selective channel protein 2 isoform X1 [K15041]
- 115149318: protein lin-54 [K21776]
- 115149427: TGF-beta receptor type-1 isoform X1 [K04674; EC 2.7.11.30]
- rad1 (115149462): cell cycle checkpoint protein RAD1 [K02830; EC 3.1.11.2]
- raf1b (115149903): RAF proto-oncogene serine/threonine-protein kinase isoform X1 [K04366; EC 2.7.11.1]
- 115149935: MAP kinase-activated protein kinase 2-like isoform X1 [K04443; EC 2.7.11.1]
- 115149991: homeodomain-interacting protein kinase 1-like isoform X1 [K08826; EC 2.7.11.1]
- 115150081: nuclear factor of activated T-cells, cytoplasmic 2 [K17332]
- 115150267: Ras homolog enriched in brain [K07208]
- cdk2 (115150457): cyclin-dependent kinase 2 [K02206; EC 2.7.11.22]
- 115150473: cyclin-dependent kinase 4-like [K02089; EC 2.7.11.22]
- 115150503: inositol 1,4,5-triphosphate receptor type 1 [K04958]
- 115150574: Ras homolog enriched in brain [K07208]
- 115150615: cyclin-dependent kinase inhibitor 1A [K06625]
- ccnd3 (115150620): G1/S-specific cyclin-D3 [K10152]
- 115150859: inositol 1,4,5-triphosphate receptor type 1 [K04958]
- 115150893: myb-related protein B [K21769]
- 115150898: Ras association domain-containing protein 5 [K08015]
- calml6 (115150950): LOW QUALITY PROTEIN: calmodulin-like protein 6 [K02183]
- 115151057: mitogen-activated protein kinase 14A-like [K04441; EC 2.7.11.24]
- 115151122: Myc proto-oncogene protein [K04377]
- 115151646: growth arrest and DNA damage-inducible protein GADD45 beta [K04402]
- 115151679: phosphoinositide-3-kinase regulatory subunit alpha/beta/delta [K02649]
- 115151907: transforming growth factor beta-3 [K13377]
- 115152114: GTPase HRas [K02833]
- 115152163: GTPase KRas [K07827]
- 115152168: inositol 1,4,5-triphosphate receptor type 2 [K04959]
- mapk12a (115152195): mitogen-activated protein kinase 12-like [K04441; EC 2.7.11.24]
- 115152207: homeodomain-interacting protein kinase 2-like [K08826; EC 2.7.11.1]
- 115152238: G1/S-specific cyclin-D2 [K10151]
- e2f4 (115152244): transcription factor E2F4 [K04682]
- 115152272: homeodomain-interacting protein kinase 3-like [K08826; EC 2.7.11.1]
- 115152297: nuclear factor of activated T-cells, cytoplasmic 3 [K17333]
- 115152303: retinoblastoma-like protein 2 [K16332]
- 115152358: G1/S-specific cyclin-D1 [K04503]
- 115152905: adaptor protein CIKS [K21124]
- 115152999: NAD-dependent protein deacetylase sirtuin-1 [K11411; EC 2.3.1.286]
- 115153074: calmodulin [K02183]
- 115153077: butyrate response factor [K18753]
- 115153219: phosphatidylinositol-3,4,5-trisphosphate 3-phosphatase and dual-specificity protein phosphatase PTEN [K01110; EC 3.1.3.16, 3.1.3.48, 3.1.3.67]
- 115153283: cyclin-dependent kinase 1-like [K02087; EC 2.7.11.22, 2.7.11.23]
- vdac2 (115153358): voltage-dependent anion-selective channel protein 2 [K15040]
- map2k6 (115153520): dual specificity mitogen-activated protein kinase kinase 6 [K04433; EC 2.7.12.2]
- 115153538: voltage-dependent anion-selective channel protein 2 [K15040]
- 115154021: voltage-dependent anion-selective channel protein 1 [K05862]
- 115154055: C-ets-1 [K02678]
- rb1 (115154441): retinoblastoma-associated protein [K06618]
- 115154601: F-box\/WD repeat-containing protein 11 [K03362]
- calm3b (115154660): calmodulin [K02183]
- 115154720: Myc proto-oncogene protein [K04377]
- 115154758: transforming growth factor beta-1 proprotein-like [K13375]
- 115154811: ADP/ATP translocase 2-like [K05863]
- 115154819: serine/threonine-protein phosphatase 2B catalytic subunit [K04348; EC 3.1.3.16]
- 115154910: RAC-beta serine/threonine-protein kinase-like [K04456; EC 2.7.11.1]
- tp53 (115154926): cellular tumor antigen p53 [K04451]
- foxo1 (115154939): forkhead box protein O1 [K07201]
- 115155518: MHC class I antigen [K06751]
- 115155553: Ras-related protein M-Ras [K07831]
- 115155631: calpain-2 [K03853; EC 3.4.22.53]
- 115155639: calpain-1 [K01367; EC 3.4.22.52]
- 115155640: calpain-2 [K03853; EC 3.4.22.53]
- 115155646: TGF-beta receptor type-2-like [K04388; EC 2.7.11.30]
- mcu (115155826): calcium uniporter protein, mitochondrial-like [K20858]
- 115156000: serine/threonine-protein phosphatase 2B regulatory subunit [K06268]
- mycb (115156503): myc proto-oncogene protein [K04377]
- 115156658: phosphatidylinositol-4,5-bisphosphate 3-kinase catalytic subunit alpha/beta/delta [K00922; EC 2.7.1.153]
- 115156711: growth arrest and DNA damage-inducible protein GADD45 alpha-like [K04402]
- 115156743: phosphoinositide-3-kinase regulatory subunit alpha/beta/delta [K02649]
- e2f5 (115156777): transcription factor E2F4/5 [K04682]
- 115157085: TGF-beta receptor type-1-like [K04674; EC 2.7.11.30]
- ptenb (115157104): phosphatidylinositol-3,4,5-trisphosphate 3-phosphatase and dual-specificity protein phosphatase PTEN [K01110; EC 3.1.3.16, 3.1.3.48, 3.1.3.67]
- 115157128: insulin-like growth factor-binding protein 3 [K10138]
- 115157257: phosphoinositide-3-kinase regulatory subunit alpha/beta/delta [K02649]
- nfatc4 (115157289): nuclear factor of activated T-cells, cytoplasmic 4 [K17334]
- map2k2b (115157409): dual specificity mitogen-activated protein kinase kinase 2-like [K04369; EC 2.7.12.2]
- 115157597: Ras homolog enriched in brain [K07208]
- 115158081: growth arrest and DNA damage-inducible protein GADD45 beta [K04402]
- 115158103: phosphoinositide-3-kinase regulatory subunit alpha/beta/delta [K02649]
- 115158253: dual specificity mitogen-activated protein kinase kinase 2 [K04369; EC 2.7.12.2]
- pik3ca (115158422): phosphatidylinositol 4,5-bisphosphate 3-kinase catalytic subunit alpha isoform isoform X1 [K00922; EC 2.7.1.153]
- 115158469: calmodulin [K02183]
- gadd45ab (115158595): growth arrest and DNA-damage-inducible, alpha, b isoform X1 [K04402]
- igfbp3 (115158654): insulin-like growth factor-binding protein 3 [K10138]
- 115158753: phosphoinositide-3-kinase regulatory subunit alpha/beta/delta [K02649]
- traf3ip2l (115158934): adaptor protein CIKS [K21124]
- 115159237: protein lin-54 [K21776]
- 115159273: voltage-dependent anion-selective channel protein 2 isoform X1 [K15041]
- 115159283: serine/threonine-protein phosphatase 2B catalytic subunit [K04348; EC 3.1.3.16]
- 115159506: tuberous sclerosis 1 [K07206]
- 115159595: G2\/mitotic-specific cyclin-B1 [K05868]
- pik3r1 (115159695): phosphoinositide-3-kinase regulatory subunit alpha/beta/delta [K02649]
- 115160226: growth arrest and DNA damage-inducible protein GADD45 gamma-like [K04402]
- 115160227: growth arrest and DNA damage-inducible protein GADD45 gamma [K04402]
- 115160872: Ras-related protein M-Ras [K07831]
- 115160989: TGF-beta receptor type-2-like [K04388; EC 2.7.11.30]
- 115160993: butyrate response factor [K18753]
- 115161930: calpain-1 [K01367; EC 3.4.22.52]
- 115161931: calpain-1 [K01367; EC 3.4.22.52]
- 115161932: calpain-1 [K01367; EC 3.4.22.52]
- 115161985: forkhead box protein O3 [K09408]
- 115162025: butyrate response factor [K18753]
- calm1 (115162136): calmodulin-1 [K02183]
- ppp1cab (115162302): serine/threonine-protein phosphatase alpha-2 isoform-like [K06269; EC 3.1.3.16]
- 115162330: transforming growth factor beta-3 [K13377]
- 115162346: protein lin-52 [K21775]
- 115162386: RAC-alpha serine/threonine-protein kinase-like isoform X1 [K04456; EC 2.7.11.1]
- 115162409: histone-binding protein RBBP4 [K10752]
- 115162585: transcription factor E2F2 [K09389]
- 115162898: interleukin-8-like [K10030]
- calm3a (115162984): calmodulin 3a (phosphorylase kinase, delta) [K02183]
- 115163017: butyrate response factor [K18753]
- 115163022: butyrate response factor [K18753]
- hipk4 (115163039): homeodomain-interacting protein kinase 4 isoform X1 [K08826; EC 2.7.11.1]
- 115163536: C-ets-1 [K02678]
- 115163569: serine/threonine-protein phosphatase PP1-beta catalytic subunit-like [K06269; EC 3.1.3.16]
- 115163651: phosphatidylinositol-4,5-bisphosphate 3-kinase catalytic subunit alpha/beta/delta [K00922; EC 2.7.1.153]
- ccnp (115163682): cyclin N-terminal domain-containing protein 2 [K21770]
- akt2 (115163684): RAC-beta serine/threonine-protein kinase-like [K04456; EC 2.7.11.1]
- mre11a (115163727): double-strand break repair protein MRE11 isoform X1 [K10865]
- foxo1a (115163933): forkhead box protein O1 [K07201]
- gadd45ga (115164187): growth arrest and DNA-damage-inducible, gamma a [K04402]
- 115164273: serine/threonine-protein phosphatase 2B catalytic subunit [K04348; EC 3.1.3.16]
- vdac3 (115164352): voltage-dependent anion-selective channel protein 2 isoform X1 [K15041]
- eif4ebp1 (115164452): eukaryotic translation initiation factor 4E binding protein 1 [K07205]
- 115164515: protein lin-37 [K21774]
- 115164663: serine/threonine-protein phosphatase PP1-gamma catalytic subunit [K06269; EC 3.1.3.16]
- 115164783: mothers against decapentaplegic homolog 2 [K04500]
- 115164852: transient receptor potential cation channel subfamily V member 4 [K04973]
- 115164873: serine/threonine-protein kinase Chk2-like isoform X1 [K06641; EC 2.7.11.1]
- 115165075: mitogen-activated protein kinase 1 [K04371; EC 2.7.11.24]
- 115165421: mitogen-activated protein kinase 14A-like [K04441; EC 2.7.11.24]
- 115165434: mitogen-activated protein kinase 14A-like isoform X1 [K04441; EC 2.7.11.24]
- 115165591: nuclear factor of activated T-cells, cytoplasmic 2 [K17332]
- 115165612: homeodomain-interacting protein kinase 1-like isoform X1 [K08826; EC 2.7.11.1]
- 115165830: transcription factor E2F1 [K17454]
- pik3cd (115165908): phosphatidylinositol 4,5-bisphosphate 3-kinase catalytic subunit delta isoform isoform X1 [K00922; EC 2.7.1.153]
- 115165965: inositol 1,4,5-triphosphate receptor type 3 [K04960]
- mtor (115166084): serine/threonine-protein kinase mTOR isoform X1 [K07203; EC 2.7.11.1]
- mapk13 (115166089): mitogen-activated protein kinase 13-like [K04441; EC 2.7.11.24]
- raf1a (115166136): RAF proto-oncogene serine/threonine-protein kinase-like isoform X1 [K04366; EC 2.7.11.1]
- 115166217: voltage-dependent calcium channel L type alpha-1D [K04851]
- 115166326: MAP kinase-activated protein kinase 2-like isoform X1 [K04443; EC 2.7.11.1]
- 115166794: mothers against decapentaplegic homolog 3 [K23605]
- 115166807: calmodulin-like protein 4 isoform X1 [K02183]
- 115166847: homeodomain-interacting protein kinase 3-like isoform X1 [K08826; EC 2.7.11.1]
- 115166972: transient receptor potential cation channel subfamily M member 7-like isoform X1 [K04982; EC 2.7.11.1]
- 115167022: retinoblastoma-like protein 2 [K16332]
- 115167085: Ras-related protein R-Ras2 [K07830]
- 115167192: transcription factor E2F4/5 [K04682]
- ccnb2 (115167247): G2\/mitotic-specific cyclin-B2 [K21770]
- ccne1 (115167446): G1/S-specific cyclin-E1 [K06626]
- ccnd1 (115167492): G1/S-specific cyclin-D1 [K04503]
- 115167650: phosphoinositide-3-kinase regulatory subunit alpha/beta/delta [K02649]
- tsc1a (115167676): hamartin isoform X1 [K07206]
- 115167938: nuclear factor of activated T-cells, cytoplasmic 2 [K17332]
- hipk1a (115167960): homeodomain-interacting protein kinase 1-like isoform X1 [K08826; EC 2.7.11.1]
- e2f1 (115168160): transcription factor E2F1 [K17454]
- 115168317: voltage-dependent calcium channel L type alpha-1D [K04851]
- 115168396: RAF proto-oncogene serine/threonine-protein kinase-like isoform X1 [K04366; EC 2.7.11.1]
- 115168456: MAP kinase-activated protein kinase 2-like isoform X1 [K04443; EC 2.7.11.1]
- 115168596: inositol 1,4,5-triphosphate receptor type 3 [K04960]
- tgfb5 (115168917): transforming growth factor beta-2 proprotein-like [K13376]
- 115169006: mitogen-activated protein kinase 14A-like isoform X1 [K04441; EC 2.7.11.24]
- mapk14a (115169019): mitogen-activated protein kinase 14A isoform X1 [K04441; EC 2.7.11.24]
- ppp3cb (115169125): serine/threonine-protein phosphatase 2B catalytic subunit [K04348; EC 3.1.3.16]
- 115169411: dual specificity mitogen-activated protein kinase kinase 2-like [K04369; EC 2.7.12.2]
- 115169508: nuclear factor of activated T-cells, cytoplasmic 4 [K17334]
- 115169527: phosphoinositide-3-kinase regulatory subunit alpha/beta/delta [K02649]
- 115169642: insulin-like growth factor-binding protein 3 [K10138]
- 115169694: TGF-beta receptor type-1-like isoform X1 [K04674; EC 2.7.11.30]
- 115169950: phosphoinositide-3-kinase regulatory subunit alpha/beta/delta [K02649]
- 115169986: growth arrest and DNA damage-inducible protein GADD45 alpha-like [K04402]
- 115170061: phosphatidylinositol-4,5-bisphosphate 3-kinase catalytic subunit alpha/beta/delta [K00922; EC 2.7.1.153]
- 115170290: cyclin-A2 [K06627]
- 115170620: peptidyl-prolyl isomerase D [K05864; EC 5.2.1.8]
- 115170621: permeability factor 2-like [K10030]
- 115170698: G1/S-specific cyclin-D2 [K10151]
- rras (115170759): ras-related protein R-Ras [K07830]
- 115170800: mitogen-activated protein kinase 1-like [K04371; EC 2.7.11.24]
- 115171017: sequestosome-1 [K14381]
- cdk21 (115171057): cyclin-dependent kinase 6-like [K02091; EC 2.7.11.22]
- 115171360: permeability factor 2-like [K10030]
- 115171496: serine/threonine-protein phosphatase alpha-2 isoform-like [K06269; EC 3.1.3.16]
- 115171844: dual specificity mitogen-activated protein kinase kinase 6 [K04433; EC 2.7.12.2]
- 115171866: GTPase KRas [K07827]
- rad9a (115171925): cell cycle checkpoint control protein RAD9A [K10994; EC 3.1.11.2]
- foxo3a (115172236): forkhead box protein O3 [K09408]
- zfp36l1a (115172279): butyrate response factor [K18753]
- 115172411: calmodulin [K02183]
- slc25a5 (115172575): ADP/ATP translocase 2-like [K05863]
- 115172613: transforming growth factor beta-3 [K13377]
- 115172629: protein lin-52 [K21775]
- 115172667: RAC-alpha serine/threonine-protein kinase-like [K04456; EC 2.7.11.1]
- 115172688: histone-binding protein RBBP4-like isoform X1 [K10752]
- 115172886: transcription factor E2F2 [K09389]
- 115172948: calpain-1 [K01367; EC 3.4.22.52]
- il6 (115173233): interleukin 6 [K05405]
- 115173307: TGF-beta receptor type-2-like [K04388; EC 2.7.11.30]
- 115173310: nuclear factor NF-kappa-B p105 subunit [K02580]
- nfatc1 (115173373): nuclear factor of activated T-cells, cytoplasmic 1 [K04446]
- 115173518: F-box\/WD repeat-containing protein 11 isoform X1 [K03362]
- 115174024: cyclin-dependent kinase 6-like [K02091; EC 2.7.11.22]
- 115174430: forkhead box protein O3 [K09408]
- 115174458: protein lin-9 [K21773]
- 115174568: serine/threonine-protein phosphatase PP1-beta catalytic subunit-like [K06269; EC 3.1.3.16]
- zfp36l1b (115174590): mRNA decay activator protein ZFP36L1 [K18753]
- 115174612: calmodulin [K02183]
- 115174699: RAC-alpha serine/threonine-protein kinase isoform X1 [K04456; EC 2.7.11.1]
- 115175155: transforming growth factor beta-3 [K13377]
- 115175363: interleukin 6 [K05405]
- 115175534: cyclin-dependent kinase 6-like [K02091; EC 2.7.11.22]
- 115175550: transforming growth factor beta-2 proprotein-like [K13376]
- 115175905: MHC class I antigen [K06751]
- 115175916: MHC class I antigen [K06751]
- 115175918: MHC class I antigen [K06751]
- 115175919: MHC class I antigen [K06751]
- 115175920: MHC class I antigen [K06751]
- 115176037: TGF-beta receptor type-2-like isoform X1 [K04388; EC 2.7.11.30]
- 115176114: nuclear factor of activated T-cells, cytoplasmic 1 [K04446]
- 115176121: nuclear factor of activated T-cells, cytoplasmic 1 [K04446]
- 115176297: histone-binding protein RBBP4-like [K10752]
- 115176324: transcription factor E2F3 [K06620]
- foxo3b (115176439): forkhead box protein O3 [K09408]
- 115176645: G1\/S-specific cyclin-E2 [K06626]
- 115177327: nuclear factor of activated T-cells, cytoplasmic 1 [K04446]
- 115177346: protein lin-37 [K21774]
- 115177416: transforming growth factor beta-2 proprotein-like [K13376]
- 115177511: nibrin [K10867]
- 115177589: serine/threonine-protein phosphatase 2B regulatory subunit [K06268]
- 115178760: RAC-gamma serine/threonine-protein kinase-like [K04456; EC 2.7.11.1]
- 115179161: Ras-related protein M-Ras [K07831]
- ccne2 (115179606): G1/S-specific cyclin-E2 [K06626]
- 115180162: forkhead box protein M [K09406]
- 115180302: mitogen-activated protein kinase 11-like isoform X1 [K04441; EC 2.7.11.24]
- 115180375: mitogen-activated protein kinase 12-like [K04441; EC 2.7.11.24]
- 115180438: cyclin-dependent kinase inhibitor 1A [K06625]
- 115180633: G1/S-specific cyclin-D2 [K10151]
- 115181710: transcription factor E2F3 [K06620]
- 115181720: transcription factor E2F3 [K06620]
- 115182075: E3 ubiquitin-protein ligase Mdm2 [K06643; EC 2.3.2.27]
- 115182930: E3 ubiquitin-protein ligase Mdm2 [K06643; EC 2.3.2.27]
- 115184904: Ras homolog enriched in brain [K07208]
- 115184937: transcription factor E2F3 [K06620]
- lin9 (115186347): protein lin-9 [K21773]
- 115187062: nibrin [K10867]
- rbbp7 (115188778): histone-binding protein RBBP7 isoform X1 [K10752]
- ccnb3 (115190418): G2\/mitotic-specific cyclin-B3 [K21771]
- gata4 (115191070): transcription factor GATA-4 [K09183]
- cdkn2 (115191708): cyclin-dependent kinase inhibitor 2B [K04685]
- 115191758: RAC-alpha serine/threonine-protein kinase isoform X1 [K04456; EC 2.7.11.1]
- slc25a4 (115192065): ADP/ATP translocase 1 [K05863]
- 115192116: Ras-related protein R-Ras2 [K07830]
- 115192138: mitogen-activated protein kinase 1-like [K04371; EC 2.7.11.24]
- 115192204: phosphoinositide-3-kinase regulatory subunit alpha/beta/delta [K02649]
- 115192277: insulin-like growth factor-binding protein 3 [K10138]
- 115192326: growth arrest and DNA damage-inducible protein GADD45 alpha [K04402]
- 115192626: dual specificity mitogen-activated protein kinase kinase 2-like [K04369; EC 2.7.12.2]
- smad3b (115192958): mothers against decapentaplegic homolog 3 [K23605]
- map2k1 (115192967): dual specificity mitogen-activated protein kinase kinase 1 [K04368; EC 2.7.12.2]
- 115193589: voltage-dependent anion-selective channel protein 2 [K15040]
- 115193676: cyclin-dependent kinase 1 [K02087; EC 2.7.11.22, 2.7.11.23]
- 115193756: phosphatidylinositol-3,4,5-trisphosphate 3-phosphatase and dual-specificity protein phosphatase PTEN [K01110; EC 3.1.3.16, 3.1.3.48, 3.1.3.67]
- 115193932: butyrate response factor [K18753]
- calm2a (115193937): calmodulin 2a (phosphorylase kinase, delta) [K02183]
- 115194015: NAD-dependent protein deacetylase sirtuin-1 [K11411; EC 2.3.1.286]
- traf3ip2a (115194116): adaptor protein CIKS [K21124]
- 115194158: transcription factor p65 [K04735]
- 115194159: serine/threonine-protein phosphatase PP1-beta catalytic subunit [K06269; EC 3.1.3.16]
- 115194175: cellular tumor antigen p53 [K04451]
- ppp3ca (115194217): serine/threonine-protein phosphatase 2B catalytic subunit alpha isoform isoform X1 [K04348; EC 3.1.3.16]
- 115194504: calpain-1 [K01367; EC 3.4.22.52]
- 115194599: plasminogen activator inhibitor 1-like [K03982]
- hus1 (115195529): checkpoint protein HUS1 isoform X1 [K10903]
- rheb (115195564): Ras homolog enriched in brain [K07208]
- 115195639: TGF-beta receptor type-1-like isoform X1 [K04674; EC 2.7.11.30]
- 115195764: Myc proto-oncogene protein [K04377]
- 115196009: Ras-related protein M-Ras [K07831]
- 115196220: LOW QUALITY PROTEIN: serine/threonine-protein kinase ATR-like [K06640; EC 2.7.11.1]
- calml4b (115197130): calmodulin-like protein 4 isoform X1 [K02183]
- 115197216: forkhead box protein O1 [K07201]
- 115197299: GTPase HRas [K02833]
- 115197360: GTPase KRas [K07827]
- itpr2 (115197365): inositol 1,4,5-triphosphate receptor type 2 [K04959]
- 115197396: mitogen-activated protein kinase 12-like isoform X1 [K04441; EC 2.7.11.24]
- 115197406: homeodomain-interacting protein kinase 2-like isoform X1 [K08826; EC 2.7.11.1]
- 115197442: G1/S-specific cyclin-D2 [K10151]
- e2f4 (115197458): transcription factor E2F4/5 [K04682]
- 115197487: homeodomain-interacting protein kinase 3-like isoform X1 [K08826; EC 2.7.11.1]
- nfatc3b (115197507): nuclear factor of activated T-cells, cytoplasmic 3 [K17333]
- rbl2 (115197515): retinoblastoma-like protein 2 [K16332]
- 115197603: G1/S-specific cyclin-D1 [K04503]
- rela (115198165): transcription factor p65 [K04735]
- 115198169: serine/threonine-protein phosphatase PP1-beta catalytic subunit-like isoform X1 [K06269; EC 3.1.3.16]
- 115198177: cellular tumor antigen p53 isoform X1 [K04451]
- 115198233: serine/threonine-protein phosphatase 2B catalytic subunit [K04348; EC 3.1.3.16]
- 115198469: calpain-1 [K01367; EC 3.4.22.52]
- 115198564: plasminogen activator inhibitor 1-like [K03982]
- 115198721: cyclin-dependent kinase inhibitor 1A [K06625]
- 115198903: mitogen-activated protein kinase 11-like [K04441; EC 2.7.11.24]
- 115198904: mitogen-activated protein kinase 12-like isoform X1 [K04441; EC 2.7.11.24]
- 115198916: G1/S-specific cyclin-D2 [K10151]
- foxm1 (115199015): forkhead box protein M [K09406]
- chek2 (115199789): serine/threonine-protein kinase Chk2-like [K06641; EC 2.7.11.1]
- trpv4 (115199811): transient receptor potential cation channel subfamily V member 4 isoform X1 [K04973]
- 115199870: mothers against decapentaplegic homolog 2 [K04500]
- rad9b (115199971): cell cycle checkpoint control protein RAD9B isoform X1 [K10995]
- 115199972: serine/threonine-protein phosphatase PP1-gamma catalytic subunit-like [K06269; EC 3.1.3.16]
- 115200186: eukaryotic translation initiation factor 4E binding protein 1 [K07205]
- ppp3cca (115200380): serine/threonine-protein phosphatase 2B catalytic subunit [K04348; EC 3.1.3.16]
- 115200447: growth arrest and DNA damage-inducible protein GADD45 gamma [K04402]
- 115200671: mitogen-activated protein kinase 1-like [K04371; EC 2.7.11.24]
- 115201167: phosphatidylinositol-3,4,5-trisphosphate 3-phosphatase and dual-specificity protein phosphatase PTEN [K01110; EC 3.1.3.16, 3.1.3.48, 3.1.3.67]
- akt3a (115201509): RAC-gamma serine/threonine-protein kinase isoform X1 [K04456; EC 2.7.11.1]
- 115201607: interleukin-8-like [K10030]
- 115201616: interleukin-8-like [K10030]
- 115201695: dual specificity mitogen-activated protein kinase kinase 6-like [K04433; EC 2.7.12.2]
- 115201712: voltage-dependent anion-selective channel protein 2 [K15040]
- 115201738: serine/threonine-protein phosphatase 2B regulatory subunit [K06268]
- 115201747: calcium uniporter protein, mitochondrial-like [K20858]
- 115201754: calpain-1 [K01367; EC 3.4.22.52]
- 115201755: calpain-2 [K03853; EC 3.4.22.53]
- 115201756: calpain-2 [K03853; EC 3.4.22.53]
- 115202056: ADP/ATP translocase 2 [K05863]
- 115202749: growth arrest and DNA damage-inducible protein GADD45 gamma-like [K04402]
- 115202750: growth arrest and DNA damage-inducible protein GADD45 gamma-like [K04402]
- 115202935: G1\/S-specific cyclin-E1 [K06626]
- 115202965: G1/S-specific cyclin-D1 [K04503]
- 115203015: G2\/mitotic-specific cyclin-B1 isoform X1 [K05868]
- 115203140: transcription factor E2F4/5 [K04682]
- 115203241: Ras-related protein R-Ras2 [K07830]
- 115203296: retinoblastoma-like protein 2 [K16332]
- nfatc3a (115203318): nuclear factor of activated T-cells, cytoplasmic 3 [K17333]
- 115203342: transient receptor potential cation channel subfamily M member 7-like isoform X1 [K04982; EC 2.7.11.1]
- ppp1caa (115203411): serine/threonine-protein phosphatase alpha-2 isoform-like [K06269; EC 3.1.3.16]
- 115203478: homeodomain-interacting protein kinase 3-like isoform X1 [K08826; EC 2.7.11.1]
- 115203522: calmodulin-like protein 4 [K02183]
- 115203963: phosphoinositide-3-kinase regulatory subunit alpha/beta/delta [K02649]
- ccnb1 (115204043): G2\/mitotic-specific cyclin-B1 [K05868]
- 115204136: tuberous sclerosis 1 [K07206]
- 115204259: calmodulin-A isoform X1 [K02183]
- 115204365: transforming growth factor beta-1 proprotein isoform X1 [K13375]
- si:dkey-251i10.1 (115204416): ADP/ATP translocase 2-like [K05863]
- ppp3ca (115204432): serine/threonine-protein phosphatase 2B catalytic subunit [K04348; EC 3.1.3.16]
- si:dkeyp-50d11.2 (115204450): calpain-1 [K01367; EC 3.4.22.52]
- 115204542: RAC-beta serine/threonine-protein kinase-like isoform X1 [K04456; EC 2.7.11.1]
- ccna1 (115204637): cyclin-A1 [K06627]
- chek1 (115204711): serine/threonine-protein kinase Chk1 [K02216; EC 2.7.11.1]
- 115204775: G1/S-specific cyclin-D2 [K10151]
- 115205091: cyclin-A2 [K06627]
- ppid (115205104): peptidyl-prolyl cis-trans isomerase D [K05864; EC 5.2.1.8]
- sqstm1 (115205128): sequestosome-1 [K14381]
- 115205255: ADP/ATP translocase 2-like [K05863]
- 115205318: nuclear factor NF-kappa-B p105 subunit [K02580]
- 115205340: F-box\/WD repeat-containing protein 11 isoform X1 [K03362]
- 115205560: serine/threonine-protein phosphatase 2B catalytic subunit [K04348; EC 3.1.3.16]
- 115205573: transforming growth factor beta-2 proprotein-like isoform X1 [K13376]
- 115205945: calmodulin [K02183]
- 115205976: butyrate response factor [K18753]
- 115205985: butyrate response factor [K18753]
- atm (115206406): serine-protein kinase ATM isoform X1 [K04728; EC 2.7.11.1]
- 115206445: C-ets-1 [K02678]
- 115206538: phosphatidylinositol-4,5-bisphosphate 3-kinase catalytic subunit alpha/beta/delta [K00922; EC 2.7.1.153]
- 115206560: MHC class I antigen [K06751]
- 115206563: RAC-beta serine/threonine-protein kinase [K04456; EC 2.7.11.1]
- tgfb1a (115206692): transforming growth factor beta-1 proprotein-like [K13375]
- 115207266: homeodomain-interacting protein kinase 1-like isoform X1 [K08826; EC 2.7.11.1]
- 115207356: mitogen-activated protein kinase 14A-like isoform X1 [K04441; EC 2.7.11.24]
- rassf5 (115207525): Ras association domain-containing protein 5 [K08015]
- mybl2b (115207529): myb-related protein B [K21769]
- 115207531: dual specificity mitogen-activated protein kinase kinase 6-like [K04433; EC 2.7.12.2]
- 115207563: inositol 1,4,5-triphosphate receptor type 1 [K04958]
- 115207704: GTPase KRas [K07827]
- cdkn1a (115207794): cyclin-dependent kinase inhibitor 1A [K06625]
- 115207837: Ras homolog enriched in brain [K07208]
- 115207911: inositol 1,4,5-triphosphate receptor type 1 [K04958]
- 115207950: cyclin-dependent kinase 4-like [K02089; EC 2.7.11.22]
- 115207965: cyclin-dependent kinase 2-like [K02206; EC 2.7.11.22]
- cacna1da (115208210): voltage-dependent calcium channel L type alpha-1D [K04851]
- mych (115208402): Myc proto-oncogene protein [K04377]
- rbl1 (115208414): retinoblastoma-like protein 1 isoform X1 [K04681]
- capn1b (115208448): calpain-1 [K01367; EC 3.4.22.52]
- 115208449: calpain-2 [K03853; EC 3.4.22.53]
- capn8 (115208455): calpain-2 [K03853; EC 3.4.22.53]
- 115208572: serine/threonine-protein phosphatase 2B regulatory subunit [K06268]
- 115208587: RAC-gamma serine/threonine-protein kinase-like [K04456; EC 2.7.11.1]

[Compounds on the reference map, across all species]
Hydrogen peroxide; Calcium cation; Phosphatidylinositol-3,4,5-trisphosphate; Sirolimus; Hydroxyl radical

[Related pathways]
- Calcium signaling pathway; FoxO signaling pathway; Cell cycle; p53 signaling pathway; mTOR signaling pathway
